Organism: Aquimarina atlantica. Proteins placed by automatic annotation (unreviewed entries).

Sub-pathway: D-glyceraldehyde 3-phosphate and acetaldehyde from 2-deoxy-alpha-D-ribose 1-phosphate
Step 2 of 2: deoxyribose-phosphate aldolase (EC 4.1.2.4). Genes: deoC (ATO12_08495, A0A023BXU6)
  2-deoxy-D-ribose 5-phosphate = D-glyceraldehyde 3-phosphate + acetaldehyde [RHEA:12821]

Pathway: 2-deoxy-D-ribose 1-phosphate degradation (carbohydrate degradation) in Aquimarina atlantica.
